EMBL GEMs Brachybacterium massiliense mt5: Threonine and Lysine Metabolism
Organism: Brachybacterium massiliense mt5
12 reactions and 13 genes.
The model file names no subsystems; reactions are grouped by the subsystem or pathway that their identifiers have in BiGG, VMH, KEGG or MetaCyc, so a group may be only a fragment of its pathway.

1. Aspartate kinase (ASPK), EC 2.7.2.4
   L-Aspartate + ATP <-> 4-Phospho-L-aspartate + ADP  (cytosol)
   Genes: WP_087485894.1

2. Aspartate-semialdehyde dehydrogenase (ASAD), EC 1.2.1.11
   L-Aspartate 4-semialdehyde + NADP+ + Phosphate <-> 4-Phospho-L-aspartate + H+ + NADPH  (cytosol)
   Genes: WP_087485893.1

3. Homoserine dehydrogenase (NADPH) (HSDy), EC 1.1.1.3
   L-Homoserine + NADP+ <-> L-Aspartate 4-semialdehyde + H+ + NADPH  (cytosol)
   Genes: WP_087485498.1

4. Dihydrodipicolinate synthase (DHDPS)
   L-Aspartate 4-semialdehyde + Pyruvate -> 2,3-Dihydrodipicolinate + H+ + 2 H2O  (cytosol)
   Genes: WP_087484400.1

5. Dihydrodipicolinate reductase (NADPH) (DHDPRy), EC 1.3.1.26
   2,3-Dihydrodipicolinate + H+ + NADPH -> NADP+ + 2,3,4,5-Tetrahydrodipicolinate  (cytosol)
   Genes: WP_087484406.1

6. Tetrahydrodipicolinate succinylase (THDPS), EC 2.3.1.117
   H2O + Succinyl-CoA + 2,3,4,5-Tetrahydrodipicolinate -> CoA + N-Succinyl-2-L-amino-6-oxoheptanedioate  (cytosol)
   Genes: WP_087483210.1

7. Succinyldiaminopimelate transaminase (SDPTA), EC 2.6.1.17
   2-Oxoglutarate + N-Succinyl-LL-2,6-diaminoheptanedioate <-> L-Glutamate + N-Succinyl-2-L-amino-6-oxoheptanedioate  (cytosol)
   Genes: WP_087483204.1 or WP_087486013.1

8. Homoserine kinase (HSK), EC 2.7.1.39
   ATP + L-Homoserine -> ADP + H+ + O-Phospho-L-homoserine  (cytosol)
   Genes: WP_087485496.1

9. Threonine synthase (THRS), EC 4.2.3.1
   H2O + O-Phospho-L-homoserine -> Phosphate + L-Threonine  (cytosol)
   Genes: WP_087485497.1

10. Succinyl-diaminopimelate desuccinylase (SDPDS), EC 3.5.1.18
   H2O + N-Succinyl-LL-2,6-diaminoheptanedioate -> LL-2,6-Diaminoheptanedioate + Succinate  (cytosol)
   Genes: WP_087483213.1

11. Diaminopimelate epimerase (DAPE), EC 5.1.1.7
   LL-2,6-Diaminoheptanedioate <-> Meso-2,6-Diaminoheptanedioate  (cytosol)
   Genes: WP_087484389.1

12. Diaminopimelate decarboxylase (DAPDC), EC 4.1.1.20
   Meso-2,6-Diaminoheptanedioate + H+ -> CO2 + L-Lysine  (cytosol)
   Genes: WP_087485499.1